Homologous recombination - Neobacillus phoenicis
KEGG pathway npg03440
Organism: Neobacillus phoenicis (Prokaryotes > Bacteria > Bacilli > Neobacillus)
Projected from a reference pathway through KEGG orthologs, so not all of it need apply to this organism.
Only part of this genome's gene assignments is listed here.
Class: Genetic Information Processing > Replication and repair

## Genes
  pnp (AA0X95_21015): polyribonucleotide nucleotidyltransferase [K00962; EC 2.7.7.8]
  recA (AA0X95_20885): recombination protein RecA [K03553]
  recG (AA0X95_21255): ATP-dependent DNA helicase RecG [K03655; EC 5.6.2.4]
